Organism: Celeribacter ethanolicus. Proteins placed by automatic annotation (unreviewed entries).

Member: molybdopterin synthase (EC 2.8.1.12). Genes: CEW89_11185 (A0A291GDD7)
  2 [molybdopterin-synthase sulfur-carrier protein]-C-terminal-Gly-aminoethanethioate + cyclic pyranopterin phosphate + H2O = molybdopterin + 2 [molybdopterin-synthase sulfur-carrier protein]-C-terminal Gly-Gly + 2 H(+) [RHEA:26333]
Member: molybdopterin molybdotransferase (EC 2.10.1.1). Genes: CEW89_06900 (A0A291GAV6)
  adenylyl-molybdopterin + molybdate = Mo-molybdopterin + AMP + H(+) [RHEA:35047]
Member: GTP 3',8-cyclase (EC 4.1.99.22). Genes: moaA (CEW89_07585, A0A291GBL9)
  GTP + AH2 + S-adenosyl-L-methionine = (8S)-3',8-cyclo-7,8-dihydroguanosine 5'-triphosphate + 5'-deoxyadenosine + L-methionine + A + H(+) [RHEA:49576]
Member: cyclic pyranopterin monophosphate synthase (EC 4.6.1.17). Genes: moaC (CEW89_06895, A0A291GB95)
  (8S)-3',8-cyclo-7,8-dihydroguanosine 5'-triphosphate = cyclic pyranopterin phosphate + diphosphate [RHEA:49580]
Other members. Genes: CEW89_01140 (A0A291G803), moaB (CEW89_11105, A0A291GDE6)

Pathway: molybdopterin biosynthesis (cofactor biosynthesis) in Celeribacter ethanolicus.
